Amino acid metabolism > biosynthesis > glutamate family > glutamate-derived amino acids > proline
Brassica napus, MapMan bin assignment (PLAZA 5.0)

Identifier: 4.1.1.1.4
Parent bin: Amino acid metabolism > biosynthesis > glutamate family > glutamate-derived amino acids
Child terms with annotated genes: Amino acid metabolism > biosynthesis > glutamate family > glutamate-derived amino acids > proline > main pathway (21); Amino acid metabolism > biosynthesis > glutamate family > glutamate-derived amino acids > proline > alternative pathway (2)

Amino acid metabolism > biosynthesis > glutamate family > glutamate-derived amino acids > proline > main pathway (21):
- A03p06820
- A03p22290
- A04p04360
- A04p30250
- A05p06600
- A09p48600
- A10p23880
- C03p07820
- C03p26390
- C03p82400
- C03p82420
- C04p07710
- C04p16080
- C04p17110
- C04p26360
- C04p36750
- C04p67610
- C06p25140
- C08p09060
- C08p30930
- C09p62360

Amino acid metabolism > biosynthesis > glutamate family > glutamate-derived amino acids > proline > alternative pathway (2):
- A06p46110
- C07p29380
